# ABC transporters - Thiomicrospira cyclica
KEGG pathway tcy02010
Organism: Thiomicrospira cyclica (Prokaryotes > Bacteria > other Gammaproteobacteria > Thiomicrospira)
The steps and any description are KEGG's general ones. This genome's genes are matched to them by orthology.
Class: Environmental Information Processing > Membrane transport

## Interactions and regulation (reference wiring, genes placed by orthology)
  Key: -> activation, -| inhibition, => induced expression, =| repressed expression, --- binding, -+- dissociation, ..> indirect effect, -/- lost interaction, ... state change.
  Nitrate/Nitrite/Cyanate is linked to the complex of Thicy_0779 [nrtB] + Thicy_0778 [nrtA] (relation type not given)

## Genes
  Thicy_0778: ABC-type nitrate/sulfonate/bicarbonate transport system, periplasmic component [K15576]
  Thicy_0779: ABC-type transporter, integral membrane subunit [K15577]
  Thicy_0780: nitrate ABC transporter, ATPase subunits
